UMP biosynthesis via salvage pathway in Cohnella zeiphila

Class: Pyrimidine metabolism. Proteins placed by automatic annotation (unreviewed entries).

Sub-pathway: UMP from uracil
Step 1 of 1: uracil phosphoribosyltransferase (EC 2.4.2.9). Genes: upp (H7C18_18965, A0A7X0SNB8)
  UMP + diphosphate = 5-phospho-alpha-D-ribose 1-diphosphate + uracil [RHEA:13017]

Sub-pathway: UMP from uridine
Step 1 of 1: uridine/cytidine kinase (EC 2.7.1.48). Genes: udk (H7C18_10815, A0A7X0SK10)
  cytidine + ATP = CMP + ADP + H(+) [RHEA:24674]
  uridine + ATP = UMP + ADP + H(+) [RHEA:16825]
